# Novobiocin biosynthesis - Mycolicibacter sinensis
KEGG pathway mjd00401
Organism: Mycolicibacter sinensis (Prokaryotes > Bacteria > Actinomycetota > Mycolicibacter)
Genes are placed on KEGG's reference pathway by orthology. The organism may not use every step.
Class: Metabolism > Biosynthesis of other secondary metabolites

Reactions:
* L-Tyrosine <=> 3-(4-Hydroxyphenyl)pyruvate. L-Tyrosine + 2-Oxoglutarate <=> 3-(4-Hydroxyphenyl)pyruvate + L-Glutamate (R00734, EC 2.6.1.9). Catalysed by histidinol-phosphate aminotransferase: hisC1 (JDM601_2146), hisC2 (JDM601_4050).
* Prephenate => 3-(4-Hydroxyphenyl)pyruvate. Prephenate + NAD+ <=> 3-(4-Hydroxyphenyl)pyruvate + CO2 + NADH + H+ (R01728, EC 1.3.1.12). Catalysed by prephenate dehydrogenase: tyrA (JDM601_4036).
